Pyruvate fermentation to lactate in Sesamum indicum

Class: Fermentation. Proteins placed by automatic annotation (unreviewed entries).

Sub-pathway: (S)-lactate from pyruvate
Step 1 of 1: L-lactate dehydrogenase (EC 1.1.1.27). Genes: LOC105164308 (A0A6I9T9Q1)
  (S)-lactate + NAD(+) = pyruvate + NADH + H(+) [RHEA:23444]
